One subsystem of EMBL GEMs Paenibacillus ginsengihumi DSM 21568, a genome-scale metabolic model of Paenibacillus ginsengihumi DSM 21568: 11 reactions and 11 genes.
The model file names no subsystems; reactions are grouped by the subsystem or pathway that their identifiers have in BiGG, VMH, KEGG or MetaCyc, so a group may be only a fragment of its pathway.

1. Aldehyde dehydrogenase  aminoacetaldehyde  NAD
   H2O + NAD+ + Aminoacetaldehyde => Glycine + H+ + NADH  (cytosol)

2. Aldehyde dehydrogenase  hexanal  NAD, EC 1.2.1.3, 1.2.1.36, 1.2.1.48
   H2O + NAD+ + Hexanal => 2 H+ + Hexanoate (n-C6:0) + NADH  (cytosol)

3. Arabinose reductase, EC 1.1.1.2, 1.1.1.21
   L-Arabinose + H+ + NADPH <=> NADP+ + L Arabinitol  (cytosol)
   Genes: WP_019534443.1

4. Galactarate dehydratase, EC 4.2.1.42
   D Galactarate => H2O + 5 Dehydro 4 deoxy D glucarate  (cytosol)
   Genes: WP_026326551.1

5. 5 dehydro 4 deoxyglucarate aldolase, EC 4.1.2.20
   5 Dehydro 4 deoxy D glucarate => Pyruvate + 2 Hydroxy 3 oxopropanoate  (cytosol)

6. 2 hydroxy 3 oxopropionate reductase  NAD, EC 1.1.1, 1.1.1.60
   (R)-Glycerate + NAD+ <=> H+ + NADH + 2 Hydroxy 3 oxopropanoate  (cytosol)
   Genes: WP_019536662.1

7. Glyoxalate carboligase, EC 4.1.1.47
   2 Glyoxylate + H+ => CO2 + 2 Hydroxy 3 oxopropanoate  (cytosol)
   Genes: WP_019537403.1

8. Gluconokinase, EC 2.7.1.12
   ATP + D Gluconate => 6-Phospho-D-gluconate + ADP + H+  (cytosol)
   Genes: WP_019533582.1

9. Alpha N arabinofuranosidase
   3 H2O + Alpha L Arabinan => 3 L-Arabinose  (extracellular space)
   Genes: WP_019536202.1 or WP_019536203.1

10. Maltodextrin glucosidase  dextrin
   2 H2O + Dextrin => 2 D-Glucose  (cytosol)
   Genes: WP_019534629.1

11. Succinate dehydrogenase
   FADH2 [cytosol] + 2 H+ [extracellular space] + Menaquinone 7 [cytosol] => FAD [cytosol] + 2 H+ [cytosol] + Menaquinol 7 [cytosol]
   Genes: WP_019536838.1 and WP_019536839.1 and WP_019536840.1

Subsystem: Carbohydrates and related molecules